neurodevelopmental disorder with thin corpus callosum, hypotonia, and absent language
Mus musculus, Rat Genome Database disease ontology annotations

An autosomal recessive intellectual developmental disorder characterized by microcephaly, thinning of the corpus callosum, intellectual disability, hypotonia, and spasticity that has material basis in homozygous or compound heterozygous mutation in the EEF1D gene on chromosome 8q24.

Identifier: DOID:0070819
Synonyms: NEDTCHAL
Parent terms: is a autosomal recessive intellectual developmental disorder; is a Muscle Hypotonia; is a language disorder
Evidence codes: ISO sequence orthology

Genes annotated directly (1):
- Eef1d (eukaryotic translation elongation factor 1 delta): ISO from OMIM; ISO from ClinVar PMID:25741868
